Pathway: Glycerophospholipid metabolism - Streptococcus salivarius CCHSS3
KEGG pathway ssr00564
Organism: Streptococcus salivarius CCHSS3 (Prokaryotes > Bacteria > Bacilli > Streptococcus)
Genes are placed on KEGG's reference pathway by orthology. The organism may not use every step.
Class: Metabolism > Lipid metabolism

[Reactions]
  Phosphatidate => CDP-diacylglycerol. CTP + Phosphatidate <=> Diphosphate + CDP-diacylglycerol (R01799, EC 2.7.7.41). Catalysed by phosphatidate cytidylyltransferase: cdsA (SALIVB_0216).
  1,2-Diacyl-sn-glycerol => Phosphatidate. ATP + 1,2-Diacyl-sn-glycerol <=> ADP + Phosphatidate (R02240, EC 2.7.1.107). Catalysed by diacylglycerol kinase (ATP): SALIVB_1652.
  sn-Glycerol 3-phosphate <=> Glycerone phosphate. sn-Glycerol 3-phosphate + NAD+ <=> Glycerone phosphate + NADH + H+ (R00842, EC 1.1.1.94). Catalysed by glycerol-3-phosphate dehydrogenase (NAD(P)+): gpsA (SALIVB_1969).
  1-Acyl-sn-glycerol 3-phosphate => Phosphatidate. Phosphatidate + CoA <=> 1-Acyl-sn-glycerol 3-phosphate + Acyl-CoA (R02241, EC 2.3.1.51). Catalysed by 1-acyl-sn-glycerol-3-phosphate acyltransferase: SALIVB_1662.
  sn-Glycerol 3-phosphate <=> Glycerone phosphate. sn-Glycerol 3-phosphate + NADP+ <=> Glycerone phosphate + NADPH + H+ (R00844, EC 1.1.1.94). Catalysed by glycerol-3-phosphate dehydrogenase (NAD(P)+): gpsA.
  sn-Glycerol 3-phosphate => 1-Acyl-sn-glycerol 3-phosphate. Acyl phosphate + sn-Glycerol 3-phosphate <=> 1-Acyl-sn-glycerol 3-phosphate + Orthophosphate (R12241, EC 2.3.1.275). Catalysed by acyl phosphate:glycerol-3-phosphate acyltransferase: SALIVB_1500.
  CDP-diacylglycerol => Phosphatidylglycerophosphate. CDP-diacylglycerol + sn-Glycerol 3-phosphate <=> CMP + Phosphatidylglycerophosphate (R01801, EC 2.7.8.5). Catalysed by CDP-diacylglycerol---glycerol-3-phosphate 3-phosphatidyltransferase: pgsA (SALIVB_2138).
  Phosphatidylglycerol => Cardiolipin. 2 Phosphatidylglycerol <=> Cardiolipin + Glycerol (R07390, EC 2.7.8.-). Catalysed by cardiolipin synthase A/B: cls (SALIVB_0802), cls2 (SALIVB_0804).
